EMBL GEMs Acidovorax konjaci DSM 7481: Threonine and Lysine Metabolism
Organism: Acidovorax konjaci DSM 7481
13 reactions and 18 genes.
The model file names no subsystems; reactions are grouped by the subsystem or pathway that their identifiers have in BiGG, VMH, KEGG or MetaCyc, so a group may be only a fragment of its pathway.

- L-Aspartate 4-semialdehyde + NADP+ + Phosphate <=> 4-Phospho-L-aspartate + H+ + NADPH in the cytosol. Aspartate-semialdehyde dehydrogenase (EC 1.2.1.11), encoded by WP_092949082.1.
- L-Aspartate + ATP <=> 4-Phospho-L-aspartate + ADP in the cytosol. Aspartate kinase (EC 2.7.2.4), encoded by WP_092950352.1.
- L-Allo-threonine + NADP+ <=> L-2-Amino-3-oxobutanoate + H+ + NADPH in the cytosol. L-allo-threonine dehydrogenase (EC 1.1.1.381), encoded by WP_092955127.1 or WP_092955742.1.
- L-Aspartate 4-semialdehyde + Pyruvate => 2,3-Dihydrodipicolinate + H+ + 2 H2O in the cytosol. Dihydrodipicolinate synthase, encoded by WP_092949130.1 or WP_092949305.1.
- 2,3-Dihydrodipicolinate + H+ + NADPH => NADP+ + 2,3,4,5-Tetrahydrodipicolinate in the cytosol. Dihydrodipicolinate reductase (NADPH) (EC 1.3.1.26), encoded by WP_092953050.1.
- H2O + Succinyl-CoA + 2,3,4,5-Tetrahydrodipicolinate => CoA + N-Succinyl-2-L-amino-6-oxoheptanedioate in the cytosol. Tetrahydrodipicolinate succinylase (EC 2.3.1.117), encoded by WP_092953636.1.
- 2-Oxoglutarate + N-Succinyl-LL-2,6-diaminoheptanedioate <=> L-Glutamate + N-Succinyl-2-L-amino-6-oxoheptanedioate in the cytosol. Succinyldiaminopimelate transaminase (EC 2.6.1.17), encoded by WP_092953633.1.
- ATP + L-Homoserine => ADP + H+ + O-Phospho-L-homoserine in the cytosol. Homoserine kinase (EC 2.7.1.39), encoded by WP_092954911.1.
- H2O + O-Phospho-L-homoserine => Phosphate + L-Threonine in the cytosol. Threonine synthase (EC 4.2.3.1), encoded by WP_092949122.1.
- H2O + N-Succinyl-LL-2,6-diaminoheptanedioate => LL-2,6-Diaminoheptanedioate + Succinate in the cytosol. Succinyl-diaminopimelate desuccinylase (EC 3.5.1.18), encoded by WP_092948884.1 or WP_092950478.1 or WP_092952043.1 or WP_092953642.1.
- LL-2,6-Diaminoheptanedioate <=> Meso-2,6-Diaminoheptanedioate in the cytosol. Diaminopimelate epimerase (EC 5.1.1.7), encoded by WP_092952813.1.
- Meso-2,6-Diaminoheptanedioate + H+ => CO2 + L-Lysine in the cytosol. Diaminopimelate decarboxylase (EC 4.1.1.20), encoded by WP_092948682.1.
- H+ + L-Lysine => 1,5-Diaminopentane + CO2 in the cytosol. Lysine decarboxylase (EC 4.1.1.18), encoded by WP_092950627.1.